Organism: Lactuca sativa
Source: MapMan bin assignment (PLAZA 5.0)

Lytic vacuole receptor (7):
Lsat_1_v5_gn_2_59580, Lsat_1_v5_gn_5_151981, Lsat_1_v5_gn_5_152981, Lsat_1_v5_gn_7_85200, Lsat_1_v5_gn_8_110480, Lsat_1_v5_gn_9_111780, Lsat_1_v5_gn_9_38760

Storage vacuole receptor (2):
Lsat_1_v5_gn_4_135980, Lsat_1_v5_gn_1_10041

Regulatory factor (6):
Lsat_1_v5_gn_1_5301, Lsat_1_v5_gn_2_76221, Lsat_1_v5_gn_4_150781, Lsat_1_v5_gn_5_103441, Lsat_1_v5_gn_7_40741, Lsat_1_v5_gn_8_95400

MapMan bin: Vesicle trafficking > post-Golgi trafficking > vacuolar protein sorting
Identifier: 22.3.3
Parent bin: Vesicle trafficking > post-Golgi trafficking
Child terms with annotated genes: Vesicle trafficking > post-Golgi trafficking > vacuolar protein sorting > lytic vacuole sorting receptor (VSR) (7); Vesicle trafficking > post-Golgi trafficking > vacuolar protein sorting > storage vacuole sorting receptor (RMR) (2); Vesicle trafficking > post-Golgi trafficking > vacuolar protein sorting > regulatory factor (COV1) (6)
